Organism: Homo sapiens

Components:
1. GABPA (GA-binding protein alpha chain, UniProt Q06546)
2. GABPB1 (GA-binding protein subunit beta-1, UniProt Q06547)
3. TDRD7 (Tudor domain-containing protein 7, UniProt Q8NHU6)
4. GABPB2 (GA-binding protein subunit beta-2, UniProt Q8TAK5)

hu.MAP: huMAP3_13542.1
Evidence: machine learning method evidence used in automatic assertion (ECO:0008004)

Complex: Predicted complex GABPA-GABPB1-GABPB2-TDRD7
Complex Portal accession: CPX-17811